A KEGG organism pathway
Organism: Egretta garzetta (little egret) (Eukaryotes > Animals > Birds > other Neoaves)
Projected from a reference pathway through KEGG orthologs, so not all of it need apply to this organism.
Only part of this genome's gene assignments is listed here.

[Genes]
- ITGB1 (104133604): integrin beta-1 [K05719]
- ITGA2 (104131629): integrin alpha-2 [K06481]

This pathway is Virion - Rotavirus - Egretta garzetta (little egret).
KEGG pathway egz03271
Class: Genetic Information Processing > Information processing in viruses
